XMP biosynthesis via de novo pathway in Paenibacillus zeisoli

Class: Purine metabolism. Proteins placed by automatic annotation (unreviewed entries).

Sub-pathway: XMP from IMP
Step 1 of 1: IMP dehydrogenase (EC 1.1.1.205). Genes: guaB (EJP77_18870, A0A433X1S8)
  IMP + NAD(+) + H2O = XMP + NADH + H(+) [RHEA:11708]
